Receptor: neo1
Organism: Xenopus tropicalis

Ligands in cell-cell communication lists:
- cbln4: listed by ConnectomeDB2025; inferred from the human pair; PMID 35544694
- ntn1: listed by ConnectomeDB2025; inferred from the human pair; PMID 12636918
- ntn3: listed by ConnectomeDB2025; inferred from the human pair; PMID 10366627, 15520228
- ntn4: listed by ConnectomeDB2025; inferred from the human pair; PMID 18719102
- rgma: listed by ConnectomeDB2025; inferred from the human pair; PMID 15258590
- rgmb: listed by ConnectomeDB2025; inferred from the human pair; PMID 19944164